MapMan bin: Carbohydrate metabolism > starch metabolism > granule initiation > initiation factor (MFP1)
Species: Durio zibethinus
Database: MapMan bin assignment (PLAZA 5.0)
Identifier: 3.2.1.4
Parent bin: Carbohydrate metabolism > starch metabolism > granule initiation

Genes assigned to this bin (2):
- Duzib235G0715
- Duzib192G0922
